EMBL GEMs Prevotella corporis DSM 18810 JCM 8529: 4 hydroxyphenylacetate catabolism
Organism: Prevotella corporis DSM 18810 JCM 8529
6 reactions and 2 genes.
The model file names no subsystems; reactions are grouped by the subsystem or pathway that their identifiers have in BiGG, VMH, KEGG or MetaCyc, so a group may be only a fragment of its pathway.

reaction | equation | compartment | EC | gene rule | PMID
4HOXPACMOF: 4 hydroxyphenylacetate 3 monooxygenase FADH2 | FADH2 + O2 + 4-Hydroxyphenylacetate → FAD + H2O + 3-4-Dihydroxyphenylacetate | cytosol | 1.14.14.9 | thiD [WP_025874826_1] | -
DHPDO: 3 4 dihydroxyphenylacetate 2 3 dioxygenase | O2 + 3-4-Dihydroxyphenylacetate → H+ + 2-Hydroxy-5-carboxymethylmuconate-Semialdehyde | cytosol | 1.13.11.15 | - | -
CMCMSAD: 4 carboxy 2 hydroxymuconate 6 semialdehyde dehydrogenase | H2O + NAD+ + 2-Hydroxy-5-carboxymethylmuconate-Semialdehyde → 2 H+ + NADH + 5-Carboxymethyl-2-hydroxymuconate | cytosol | 1.2.1.60 | - | -
OPTCCL: 5 carboxy 2 oxohept 3 enedioate decarboxylation | H+ + 5-Carboxy-2-oxohept-3-enedioate → CO2 + 2-Hydroxyhepta-2-4-dienedioate | cytosol | - | H515_RS0101960 [WP_025875121_1] | -
2HH24DDH: 2hh24dd hydratase | H2O + 2-Hydroxyhepta-2-4-dienedioate → 4-Hydroxy-2-ketopimelate | cytosol | - | - | -
4H2KPILY: 4h2kpi Lyase | 4-Hydroxy-2-ketopimelate → Pyruvate + Succinic semialdehyde | cytosol | 4.1.2.52 | - | -

Genes: thiD, H515_RS0101960